Polypeptide chain elongation in Peptostreptococcus porci

Class: Protein biosynthesis. Proteins placed by automatic annotation (unreviewed entries).

Other members. Genes: efp (FYJ71_03205, A0A6N7X1J4)
